MapMan bin: Multi-process regulation > circadian clock system
Species: Aegilops tauschii
Database: MapMan bin assignment (PLAZA 5.0)
Identifier: 27.1
Parent bin: Multi-process regulation
Child terms with annotated genes: Multi-process regulation > circadian clock system > core oscillator protein (LHY/CCA1) (1); Multi-process regulation > circadian clock system > transcriptional CCA1 coregulator (CSU4) (1); Multi-process regulation > circadian clock system > evening oscillator protein (TOC1) (1); Multi-process regulation > circadian clock system > time-of-day-dependent expressed repressor (PRR) (3); Multi-process regulation > circadian clock system > morning element regulation (4); Multi-process regulation > circadian clock system > evening element regulation (8); Multi-process regulation > circadian clock system > circadian clock regulator (TIC) (1); Multi-process regulation > circadian clock system > circadian clock regulator (FIO1) (1); Multi-process regulation > circadian clock system > light-dependent circadian clock regulator (XCT) (1)

Multi-process regulation > circadian clock system > core oscillator protein (LHY/CCA1) (1):
AET7Gv20749500

Multi-process regulation > circadian clock system > transcriptional CCA1 coregulator (CSU4) (1):
- AET2Gv20222200

Multi-process regulation > circadian clock system > evening oscillator protein (TOC1) (1):
AET6Gv20593300

Multi-process regulation > circadian clock system > time-of-day-dependent expressed repressor (PRR) (3):
- AET4Gv20514300
- AET4Gv20242400
- AET5Gv20736500

Multi-process regulation > circadian clock system > morning element regulation (4):
AET3Gv20724500, AET3Gv20969100, AET6Gv20614000, AET6Gv20997600

Multi-process regulation > circadian clock system > evening element regulation (8):
- AET1Gv21045100
- AET3Gv20491500
- AET3Gv21230100
- AET4Gv20327200
- AET4Gv20429000
- AET5Gv20493300
- AET7Gv20031400
- AET7Gv21157200

Multi-process regulation > circadian clock system > circadian clock regulator (TIC) (1):
AET2Gv20415500

Multi-process regulation > circadian clock system > circadian clock regulator (FIO1) (1):
- AET6Gv20173500

Multi-process regulation > circadian clock system > light-dependent circadian clock regulator (XCT) (1):
- AET5Gv20748100
